L-proline degradation into L-glutamate in Thermoactinomyces mirandus

Class: Amino-acid degradation. Proteins placed by automatic annotation (unreviewed entries).

Sub-pathway: L-glutamate from L-proline
Step 1 of 2: proline dehydrogenase (EC 1.5.5.2). Genes: H2C83_07675 (A0A7W2AS83)
  L-proline + a quinone = (S)-1-pyrroline-5-carboxylate + a quinol + H(+) [RHEA:23784]
